Pentose and glucuronate interconversions - Lysobacter auxotrophicus
KEGG pathway laux00040
Organism: Lysobacter auxotrophicus (Prokaryotes > Bacteria > other Gammaproteobacteria > Lysobacter)
The steps and any description are KEGG's general ones. This genome's genes are matched to them by orthology.
Class: Metabolism > Carbohydrate metabolism

Glucuronate degradation, glucuronate => pyruvate + glyceraldehyde-3P (module M00061, complete in this genome):
(1) D-Glucuronate <=> D-Fructuronate (R01482, EC 5.3.1.12). Catalysed by glucuronate isomerase: uxaC (LA521A_05310).
(2) D-Fructuronate <=> D-Mannonate. D-Mannonate + NAD+ <=> D-Fructuronate + NADH + H+ (R02454, EC 1.1.1.57). Catalysed by fructuronate reductase: LA521A_05270.
(3) D-Mannonate <=> 2-Dehydro-3-deoxy-D-gluconate. D-Mannonate <=> 2-Dehydro-3-deoxy-D-gluconate + H2O (R05606, EC 4.2.1.8). Catalysed by mannonate dehydratase: LA521A_05240.
(4) 2-Dehydro-3-deoxy-D-gluconate <=> 2-Dehydro-3-deoxy-6-phospho-D-gluconate. ATP + 2-Dehydro-3-deoxy-D-gluconate <=> ADP + 2-Dehydro-3-deoxy-6-phospho-D-gluconate (R01541, EC 2.7.1.45). Catalysed by 2-dehydro-3-deoxygluconokinase: LA521A_04290.
(5) 2-Dehydro-3-deoxy-6-phospho-D-gluconate <=> Pyruvate + D-Glyceraldehyde 3-phosphate. 2-Dehydro-3-deoxy-6-phospho-D-gluconate <=> D-Glyceraldehyde 3-phosphate + Pyruvate (R05605, EC 4.1.2.14). Catalysed by 2-dehydro-3-deoxyphosphogluconate aldolase / (4S)-4-hydroxy-2-oxoglutarate aldolase: eda (LA521A_02100), eda (LA521A_04300).

Further reactions:
* UDP-glucose <=> UDP-glucuronate. UDP-glucose + H2O + 2 NAD+ <=> UDP-glucuronate + 2 NADH + 2 H+ (R00286, EC 1.1.1.22). Catalysed by UDPglucose 6-dehydrogenase: LA521A_14950.
* D-Xylulose <=> D-Xylulose 5-phosphate. ATP + D-Xylulose <=> ADP + D-Xylulose 5-phosphate (R01639, EC 2.7.1.17). Catalysed by xylulokinase: xylB (LA521A_05180).
* Pectin => Pectate. Pectin + n H2O <=> n Methanol + Pectate (R02362, EC 3.1.1.11). Catalysed by pectinesterase: LA521A_04250.
* D-Glucose 1-phosphate => UDP-glucose. UTP + D-Glucose 1-phosphate <=> Diphosphate + UDP-glucose (R00289, EC 2.7.7.9). Catalysed by UTP--glucose-1-phosphate uridylyltransferase: galU (LA521A_15570).
* D-Galacturonate <=> D-Tagaturonate (R01983, EC 5.3.1.12). Catalysed by glucuronate isomerase: uxaC.
* D-Xylose => D-Xylonolactone. D-Xylose + NAD+ <=> D-Xylonolactone + NADH + H+ (R01429, EC 1.1.1.175). Catalysed by D-xylose 1-dehydrogenase: LA521A_19190.
* D-Xylose <=> D-Xylulose (R01432, EC 5.3.1.5). Catalysed by xylose isomerase: xylA (LA521A_05190).
* Pectate => 4-(4-Deoxy-alpha-D-gluc-4-enuronosyl)-D-galacturonate. Pectate <=> 4-(4-Deoxy-alpha-D-gluc-4-enuronosyl)-D-galacturonate + Pectate (R02361, EC 4.2.2.2). Catalysed by pectate lyase: LA521A_04260.
* 5-Dehydro-4-deoxy-D-glucuronate <=> (4S)-4,6-Dihydroxy-2,5-dioxohexanoate (R04383, EC 5.3.1.17). Catalysed by 4-deoxy-L-threo-5-hexosulose-uronate ketol-isomerase: kduI (LA521A_04170).
* 2-Dehydro-3-deoxy-D-gluconate <=> (4S)-4,6-Dihydroxy-2,5-dioxohexanoate. 2-Dehydro-3-deoxy-D-gluconate + NAD+ <=> (4S)-4,6-Dihydroxy-2,5-dioxohexanoate + NADH + H+ (R01542, EC 1.1.1.127). Catalysed by 2-dehydro-3-deoxy-D-gluconate 5-dehydrogenase: kduD (LA521A_04160).
* D-Ribulose 5-phosphate <=> D-Xylulose 5-phosphate (R01529, EC 5.1.3.1). Catalysed by ribulose-phosphate 3-epimerase: rpe (LA521A_06360).

Modules complete in this genome:
* Glucuronate degradation, glucuronate => pyruvate + glyceraldehyde-3P (M00061)
